Pathway: Sulfur metabolism - Mesorhizobium onobrychidis
KEGG pathway moh00920
Organism: Mesorhizobium onobrychidis (Prokaryotes > Bacteria > Alphaproteobacteria > Mesorhizobium)
Derived from the reference map by orthology, which does not show that the pathway is active here.
Class: Metabolism > Energy metabolism

Sulfur is an essential element for life and the metabolism of organic sulfur compounds plays an important role in the global sulfur cycle. Sulfur occurs in various oxidation states ranging from +6 in sulfate to -2 in sulfide (H2S). Sulfate reduction can occur in both an energy consuming assimilatory pathway and an energy producing dissimilatory pathway. The assimilatory pathway, which is found in a wide range of organisms, produces reduced sulfur compounds for the biosynthesis of S-containing amino acids and does not lead to direct excretion of sulfide. In the dissimilatory pathway, which is restricted to obligatory anaerobic bacterial and archaeal lineages, sulfate (or sulfur) is the terminal electron acceptor of the respiratory chain producing large quantities of inorganic sulfide. Both pathways start from the activation of sulfate by reaction with ATP to form adenylyl sulfate (APS). In the assimilatory pathway APS is converted to 3'-phosphoadenylyl sulfate (PAPS) and then reduced to sulfite, and sulfite is further reduced to sulfide by the assimilatory sulfite reductase. In the dissimilatory pathway APS is directly reduced to sulfite, and sulfite is further reduced to sulfide by the dissimilatory sulfite reductase. The capacity for oxidation of sulfur is quite widespread among bacteria and archaea, comprising phototrophs and chemolithoautotrophs. The SOX (sulfur-oxidation) system is a well-known sulfur oxidation pathway and is found in both photosynthetic and non-photosynthetic sulfur-oxidizing bacteria. Green sulfur bacteria and purple sulfur bacteria carry out anoxygenic photosynthesis with reduced sulfur compounds such as sulfide and elemental sulfur, as well as thiosulfate (in some species with the SOX system), as the electron donor for photoautotrophic growth. In some chemolithoautotrophic sulfur oxidizers (such as Thiobacillus denitrificans), it has been suggested that dissimilatory sulfur reduction enzymes operate in the reverse direction, forming a sulfur oxidation pathway from sulfite to APS and then to sulfate.

Cysteine biosynthesis, serine => cysteine (module M00021, complete in this genome)
(1) L-Serine => O-Acetyl-L-serine. L-Serine + Acetyl-CoA <=> O-Acetyl-L-serine + CoA (R00586, EC 2.3.1.30). Catalysed by serine O-acetyltransferase: cysE (IHQ72_23090).
(2) O-Acetyl-L-serine + Hydrogen sulfide => L-Cysteine. O-Acetyl-L-serine + Hydrogen sulfide <=> L-Cysteine + Acetate (R00897, EC 2.5.1.47). Catalysed by cysteine synthase: cysK (IHQ72_03475), IHQ72_03795, IHQ72_22275.

Assimilatory sulfate reduction, sulfate => H2S (module M00176, partly present)
(1) Sulfate <=> Adenylyl sulfate. ATP + Sulfate <=> Diphosphate + Adenylyl sulfate (R00529, EC 2.7.7.4). Catalysed by bifunctional enzyme CysN/CysC: cysN (IHQ72_28615), cysN (IHQ72_34465); sulfate adenylyltransferase subunit 2: cysD (IHQ72_28620), cysD (IHQ72_34460).
(2) Adenylyl sulfate => 3'-Phosphoadenylyl sulfate. ATP + Adenylyl sulfate <=> ADP + 3'-Phosphoadenylyl sulfate (R00509, EC 2.7.1.25). Catalysed by bifunctional enzyme CysN/CysC: cysN.
(3) 3'-Phosphoadenylyl sulfate => Sulfite. Thioredoxin + 3'-Phosphoadenylyl sulfate <=> Thioredoxin disulfide + Sulfite + Adenosine 3',5'-bisphosphate (R02021, EC 1.8.4.8). Catalysed by phosphoadenosine phosphosulfate reductase: IHQ72_09380, IHQ72_30990.
(4) Sulfite <=> Hydrogen sulfide. Hydrogen sulfide + 3 NADP+ + 3 H2O <=> Sulfite + 3 NADPH + 3 H+ (R00858, EC 1.8.1.2). Catalysed by sulfite reductase (NADPH) hemoprotein beta-component: IHQ72_09375.

Dimethylsulfoniopropionate (DMSP) degradation, demethylation pathway, DMSP => methanethiol (module M00990, partly present)
(1) S,S-Dimethyl-beta-propiothetin => 3-(Methylthio)propanoate. Reaction R10333. No gene is listed for this step.
(2) 3-(Methylthio)propanoate => 3-(Methylthio)propanoyl-CoA. ATP + 3-(Methylthio)propanoate + CoA <=> AMP + Diphosphate + 3-(Methylthio)propanoyl-CoA (R10820, EC 6.2.1.44). Catalysed by 3-(methylthio)propionyl---CoA ligase: IHQ72_28800, IHQ72_30550.
(3) 3-(Methylthio)propanoyl-CoA => 3-(Methylthio)acryloyl-CoA. 3-(Methylthio)propanoyl-CoA + Acceptor <=> 3-(Methylthio)acryloyl-CoA + Reduced acceptor (R11130, EC 1.3.99.41). Catalysed by 3-(methylsulfanyl)propanoyl-CoA dehydrogenase: IHQ72_29805, IHQ72_35280.
(4) 3-(Methylthio)acryloyl-CoA => Methanethiol + Acetaldehyde. Reaction R10936. No gene is listed for this step.

Further reactions
* Thiosulfate => Tetrathionate. 2 Thiosulfate + 2 Ferricytochrome c <=> Tetrathionate + 2 Ferrocytochrome c (R00029, EC 1.8.2.2). Catalysed by thiosulfate dehydrogenase: IHQ72_31500.
* Thiosulfate => Sulfate. Thiosulfate + 5 H2O + 8 Ferricytochrome c <=> 2 Sulfate + 8 Ferrocytochrome c + 10 H+ (R10151). Catalysed by L-cysteine S-thiosulfotransferase: soxX (IHQ72_21075); sulfur-oxidizing protein SoxY: IHQ72_13675, IHQ72_31565; sulfur-oxidizing protein SoxZ: soxZ (IHQ72_31560).
* Hydrogen sulfide => Sulfur. Hydrogen sulfide + 2 Ferricytochrome c <=> Sulfur + 2 Ferrocytochrome c + 2 H+ (R09499, EC 1.8.2.3). Catalysed by sulfide dehydrogenase [flavocytochrome c] flavoprotein chain: IHQ72_21070, IHQ72_31550; cytochrome subunit of sulfide dehydrogenase: IHQ72_21065.
* S,S-Dimethyl-beta-propiothetin <=> Dimethyl sulfide + Acrylic acid (R02574, EC 4.4.1.3). Catalysed by dimethylpropiothetin dethiomethylase: IHQ72_18070.
* 3'-Phosphoadenylyl sulfate => Adenylyl sulfate. 3'-Phosphoadenylyl sulfate + H2O <=> Adenylyl sulfate + Orthophosphate (R00508, EC 3.1.3.7). Catalysed by 3'(2'), 5'-bisphosphate nucleotidase: cysQ (IHQ72_28610).
* O-Succinyl-L-homoserine + Hydrogen sulfide => Succinate + L-Homocysteine. O-Succinyl-L-homoserine + Hydrogen sulfide <=> L-Homocysteine + Succinate (R01288, EC 2.5.1.-). Catalysed by O-succinylhomoserine sulfhydrylase: IHQ72_35170.
* Sulfite => Sulfate. Sulfite + Quinone + H2O <=> Sulfate + Hydroquinone (R11487, EC 1.8.5.6). Catalysed by sulfite dehydrogenase (quinone) subunit SoeA: IHQ72_35315; sulfite dehydrogenase (quinone) subunit SoeB: IHQ72_35320; sulfite dehydrogenase (quinone) subunit SoeC: IHQ72_35325.
* Methanethiol => Hydrogen sulfide. Methanethiol + Oxygen + H2O <=> Hydrogen sulfide + Formaldehyde + Hydrogen peroxide (R01851, EC 1.8.3.4). Catalysed by methanethiol oxidase: IHQ72_18140.
* Thiosulfate => Sulfite. Thiosulfate + Cyanide ion <=> Sulfite + Thiocyanate (R01931, EC 2.8.1.1). Catalysed by thiosulfate/3-mercaptopyruvate sulfurtransferase: sseA (IHQ72_22265).
* L-Homoserine => O-Succinyl-L-homoserine. Succinyl-CoA + L-Homoserine <=> CoA + O-Succinyl-L-homoserine (R01777, EC 2.3.1.46). Catalysed by homoserine O-acetyltransferase/O-succinyltransferase: IHQ72_07320.
* Alkanesulfonate => Sulfite. Alkanesulfonate + Reduced FMN + Oxygen <=> Aldehyde + FMN + Sulfite + H2O (R07210, EC 1.14.14.5). Catalysed by FMN reductase: msuE (IHQ72_15345), msuE (IHQ72_34715); alkanesulfonate monooxygenase: IHQ72_04980, ssuD (IHQ72_34675).
* Dimethyl sulfone => Methanesulfonic acid. Dimethyl sulfone + 2 Reduced FMN + 2 Oxygen <=> Methanesulfonic acid + Formaldehyde + 2 FMN + 2 H2O (R10203, EC 1.14.14.35). Catalysed by dimethylsulfone monooxygenase: sfnG (IHQ72_34710).
* Methanesulfonic acid => Sulfite. Methanesulfonic acid + Reduced FMN + Oxygen <=> FMN + Sulfite + H2O + Formaldehyde (R10206, EC 1.14.14.34, 1.14.14.5). Catalysed by FMN reductase: msuE; alkanesulfonate monooxygenase: IHQ72_04980, ssuD.

Other genes on the map
* IHQ72_16440: sulfate ABC transporter substrate-binding protein [K02048]
* IHQ72_16470: sulfate ABC transporter substrate-binding protein [K23163]
* cysT (IHQ72_16465): sulfate ABC transporter permease subunit CysT [K02046]
* cysW (IHQ72_16460): sulfate ABC transporter permease subunit CysW [K02047]
* IHQ72_16455: sulfate/molybdate ABC transporter ATP-binding protein [K02045; EC 7.3.2.3]
* IHQ72_08405: ABC transporter substrate-binding protein [K15553]
* IHQ72_08415: ABC transporter permease [K15554]
* IHQ72_08410: ABC transporter ATP-binding protein [K15555; EC 7.6.2.14]

Modules complete in this genome
* Cysteine biosynthesis, serine => cysteine (M00021)
* Sulfide oxidation, sulfide => sulfur (M00985)
